GDP-L-fucose biosynthesis via de novo pathway in Panacagrimonas perspica

Class: Nucleotide-sugar biosynthesis. Proteins placed by automatic annotation (unreviewed entries).

Sub-pathway: GDP-L-fucose from GDP-alpha-D-mannose
Step 2 of 2: GDP-L-fucose synthase (EC 1.1.1.271). Genes: fcl (DFR24_4390, A0A4R7NT51)
  GDP-beta-L-fucose + NADP(+) = GDP-4-dehydro-alpha-D-rhamnose + NADPH + H(+) [RHEA:18885]
